Solute transport > carrier-mediated transport > MFS superfamily > phosphate transporter (PHT4)
Hordeum vulgare, MapMan bin assignment (PLAZA 5.0)

Identifier: 24.2.2.7
Parent bin: Solute transport > carrier-mediated transport > MFS superfamily

Genes assigned to this bin (7):
- Horvu_MOREX_3H01G267600
- Horvu_MOREX_3H01G634200
- Horvu_MOREX_1H01G498500
- Horvu_MOREX_4H01G003400
- Horvu_MOREX_3H01G524400
- Horvu_MOREX_1H01G469700
- Horvu_MOREX_5H01G525400
